extended VTC2 cycle

Organism: Manihot esculenta
Source: CassavaCyc table of unknown date (computationally predicted pathway/genome database)

Steps:
1. GDP-β-L-galactose + α-D-glucopyranose 1-phosphate => β-L-galactose 1-phosphate + GDP-α-D-glucose (EC 2.7.7.69; RXN4FS-13)
   enzyme: GDP-L-galactose:glucose-1-phosphate guanylyltransferase, encoded by Manes.01G116800, Manes.03G132900, Manes.14G123900, Manes.15G067700
   follows step 3
2. GDP-α-D-glucose => GDP-α-D-mannose (EC 5.1.3; RXN4FS-14)
   no enzyme is linked to this step in the database
3. GDP-α-D-mannose <=> GDP-β-L-galactose (EC 5.1.3.18; RXN-1882)
   enzyme: GDP-D-mannose:GDP-L-gulose epimerase, encoded by Manes.15G034700, Manes.09G153400, Manes.08G134400

Genes (7): Manes.01G116800, Manes.03G132900, Manes.14G123900, Manes.15G067700, Manes.15G034700, Manes.09G153400, Manes.08G134400

Identifier: PWY4FS-13
Pathway class: Sugar Degradation
Linked pathways: β-L-galactose 1-phosphate -> L-ascorbate biosynthesis I (L-galactose pathway)
Evidence in the reference record: author statement, experimental
References: PMID 17485667, 17950389

Summary (from the reference record of this pathway):
Ascorbate (vitamin C) is an important antioxidant and an enzyme cofactor. Higher plants and higher animals (but not humans) can synthesize ascorbate. Plants provide the major dietary vitamin C source for humans. The plant ascorbate biosynthesis pathways have only been recently proposed. They differ from what was found in mammals. About the different routes of ascorbate biosynthesis in plants: The existence of alternative routes in plants and the contribution of each route to ascorbate biosynthesis in vivo have been under debate. Wheeler et al originally proposed a so called linear L-galactose pathway (see L-ascorbate biosynthesis I (L-galactose pathway)) that will require PMI (phosphomannose isomerase), PMM (phosphomannomutase) and VTC1 (GDP-D-mannose pyrophosphorylase) among the others [PMID 9620799]. The failure of detecting PMI activity in many plants in the past has prompted the search for alternative routes and the subsequent proposal of the L-gulose pathway (see L-ascorbate biosynthesis II (L-gulose pathway)) [PMID 12954627], VTC2 cycle (see VTC2 cycle) [PMID 17485667], and extended VTC2 cycle (depicted here) [PMID 17950389]. However, the recent detection of PMI activity in Arabidopsis, the lower ascorbate contents observed in a PMI silencing line of tobacco, and conversely the higher ascorbate contents obtained in a PMI over-expressing line, and the lower ascorbate levels in the Arabidopsis VTC1 mutants all argue in favor of the linear L-galactose pathway (reviewed in [PMID 18824398]). Another controversial is on VTC2/VTC5. Two activities of VTC2 have been reported, GDP-L-galactose phosphorylase and GDP-L-galactose: hexose-1-P guanylyltransferase. One study suggested the major activity of VTC2 being the guanylyltransferase activity [PMID 17485667], whereas another study suggested phosphorylase being the major activity of VTC2 [PMID 17462988]. The guanylyltransferase activity is critical for the VTC2 cycle and the extended VTC2 cycle. Nonetheless, both activities lead to the formation of L-galactose-1-P, an intermediate in the L-galactose pathway. Arabidopsis double mutants of VTC2/VTC5 are seedling lethal, which can be rescued by supplementation with L-galactose [PMID 17877701]. It demonstrates that the L-galactose pathway is a critical source of ascorbate, at least in Arabidopsis. The extended VTC2 cycle, includes an extra yet unidentified enzyme in comparison with the VTC2 cycle. The putative GDP-D-mannose 2"-epimerase catalyzes the reversible conversion of GDP-D-glucose to GDP-D-mannose. GDP-D-glucose, that can be formed by VTC2, strongly inhibits the GDP-D-mannose 3",5"-epimerase, another enzyme in the VTC2 cycle. Thus, the conversion of the "toxic" GDP-D-glucose by the extended VTC2 cycle puts the pathway in favor over the original VTC2 cycle (reviewed in [PMID 17950389]). In addition, the extended VTC2 cycle can make direct use of D-glucose-1-P which is derived from photosynthesis. The intermediate GDP-sugars in ascorbate biosynthesis are also substrates for cell wall polysaccharides and protein glycosylation.
